UMP biosynthesis via salvage pathway in Paracidovorax konjaci

Class: Pyrimidine metabolism. Proteins placed by automatic annotation (unreviewed entries).

Sub-pathway: UMP from uracil
Step 1 of 1: uracil phosphoribosyltransferase (EC 2.4.2.9). Genes: upp (SAMN04489710_104169, A0A1I1TYU0)
  UMP + diphosphate = 5-phospho-alpha-D-ribose 1-diphosphate + uracil [RHEA:13017]
